Furfurilactobacillus milii ETH-STR978

Carbohydrate-active enzymes of this genome, by CAZy family (locus or protein name [GenBank protein]).
Taxonomy ID: 2888272
Lineage: cellular organisms; Bacteria; Bacillati; Bacillota; Bacilli; Lactobacillales; Lactobacillaceae; Furfurilactobacillus
Glycoside Hydrolases (GH) in 19 proteins; GlycosylTransferases (GT) in 28 proteins; Carbohydrate Esterases (CE) in 2 proteins; Carbohydrate-Binding Modules (CBM) in 6 proteins

GH2 (1): FMETHSTR978_FMILII_ETHSTR978_00688 (LacL) [CAN6139427.1]
GH3 (2): FMETHSTR978_FMILII_ETHSTR978_02514 (Bglb_2) [CAN6152730.1]; FMETHSTR978_FMILII_ETHSTR978_01393 (Bglb_1) [CAN6144115.1]
GH13 (1): FMETHSTR978_FMILII_ETHSTR978_02471 (MalL) [CAN6152423.1]
GH20 (1): FMETHSTR978_FMILII_ETHSTR978_02258 (StrH) [CAN6150772.1]
GH25 (1): FMETHSTR978_FMILII_ETHSTR978_01744 [CAN6146758.1]
GH30 (1): FMETHSTR978_FMILII_ETHSTR978_01406 [CAN6144223.1]
GH31 (1): FMETHSTR978_FMILII_ETHSTR978_00226 [CAN6137152.1]
GH36 (1): FMETHSTR978_FMILII_ETHSTR978_00618 (AgaA) [CAN6139087.1]
GH43 (1): FMETHSTR978_FMILII_ETHSTR978_02295 [CAN6151058.1]
GH51 (1): FMETHSTR978_FMILII_ETHSTR978_02300 (AbfA) [CAN6151096.1]
GH65 (3): FMETHSTR978_FMILII_ETHSTR978_00930 (MalP) [CAN6140940.1]; FMETHSTR978_FMILII_ETHSTR978_01477 (TrepP) [CAN6144789.1]; FMETHSTR978_FMILII_ETHSTR978_00795 (TreP) [CAN6140064.1]
GH73 (2): FMETHSTR978_FMILII_ETHSTR978_01712 [CAN6146516.1]; FMETHSTR978_FMILII_ETHSTR978_01766 [CAN6146934.1]
GH73+CBM50+CBM50 (1): FMETHSTR978_FMILII_ETHSTR978_00729 [CAN6139663.1]
GH126 (1): FMETHSTR978_FMILII_ETHSTR978_00304 [CAN6137536.1]
GHnc (1): FMETHSTR978_FMILII_ETHSTR978_01521 (MltG) [CAN6145132.1]
GT2 (11): FMETHSTR978_FMILII_ETHSTR978_01694 (fragment) [CAN6146372.1]; FMETHSTR978_FMILII_ETHSTR978_01546 (Csbb_1) [CAN6145335.1]; FMETHSTR978_FMILII_ETHSTR978_00307 [CAN6137551.1]; FMETHSTR978_FMILII_ETHSTR978_02259 (IcaA) [CAN6150780.1]; FMETHSTR978_FMILII_ETHSTR978_01710 [CAN6146498.1]; FMETHSTR978_FMILII_ETHSTR978_00480 [CAN6138394.1]; FMETHSTR978_FMILII_ETHSTR978_01693 (Csbb_2) (fragment) [CAN6146364.1]; FMETHSTR978_FMILII_ETHSTR978_02409 [CAN6151962.1]; FMETHSTR978_FMILII_ETHSTR978_00559 (EpsH) [CAN6138787.1]; FMETHSTR978_FMILII_ETHSTR978_00061 [CAN6135847.1]; FMETHSTR978_FMILII_ETHSTR978_01701 [CAN6146425.1]
GT4 (8): FMETHSTR978_FMILII_ETHSTR978_01680 (CpoA) [CAN6146262.1]; FMETHSTR978_FMILII_ETHSTR978_00139 (Gtfa_1) [CAN6136712.1]; FMETHSTR978_FMILII_ETHSTR978_02168 (TagE) [CAN6150053.1]; FMETHSTR978_FMILII_ETHSTR978_00140 (Gtfa_2) [CAN6136717.1]; FMETHSTR978_FMILII_ETHSTR978_02312 (TarM) [CAN6151192.1]; FMETHSTR978_FMILII_ETHSTR978_02167 (Gtfa_3) [CAN6150045.1]; FMETHSTR978_FMILII_ETHSTR978_01681 [CAN6146267.1]; FMETHSTR978_FMILII_ETHSTR978_01716 (RfaB) [CAN6146547.1]
GT8 (2): FMETHSTR978_FMILII_ETHSTR978_00182 [CAN6136932.1]; FMETHSTR978_FMILII_ETHSTR978_00183 [CAN6136937.1]
GT28 (1): FMETHSTR978_FMILII_ETHSTR978_01057 (MurG) [CAN6141653.1]
GT51 (2): FMETHSTR978_FMILII_ETHSTR978_01586 (PbpF) [CAN6145660.1]; FMETHSTR978_FMILII_ETHSTR978_01426 (PonA) [CAN6144385.1]
GT111 (1): FMETHSTR978_FMILII_ETHSTR978_01717 [CAN6146555.1]
GT119 (2): FMETHSTR978_FMILII_ETHSTR978_00911 (RodA) [CAN6140811.1]; FMETHSTR978_FMILII_ETHSTR978_01210 (FtsW) [CAN6142715.1]
GTnc (1): FMETHSTR978_FMILII_ETHSTR978_02311 (GtfB) (fragment) [CAN6151184.1]
CE4 (1): FMETHSTR978_FMILII_ETHSTR978_02261 (IcaB) [CAN6150796.1]
CE9 (1): FMETHSTR978_FMILII_ETHSTR978_01886 (NagA) [CAN6147845.1]
CBM50 (4): FMETHSTR978_FMILII_ETHSTR978_00832 [CAN6140283.1]; FMETHSTR978_FMILII_ETHSTR978_01326 [CAN6143592.1]; FMETHSTR978_FMILII_ETHSTR978_00682 [CAN6139401.1]; FMETHSTR978_FMILII_ETHSTR978_01193 [CAN6142604.1]
CBM50+CBM50 (1): FMETHSTR978_FMILII_ETHSTR978_01861 [CAN6147653.1]